# Lipoic acid metabolism - Ectopseudomonas composti ODT-54
KEGG pathway ecop00785
Organism: Ectopseudomonas composti ODT-54
Derived from the reference map by orthology, which does not show that the pathway is active here.
Only part of this genome's gene assignments is listed here.
Class: Metabolism > Metabolism of cofactors and vitamins

## Glycine cleavage system (module M00621, partly present)
1) Glycine + Lipoylprotein => [Protein]-S8-aminomethyldihydrolipoyllysine + CO2. Reaction R03425.
2) [Protein]-S8-aminomethyldihydrolipoyllysine + Tetrahydrofolate <=> Dihydrolipoylprotein + 5,10-Methylenetetrahydrofolate + Ammonia (R04125, EC 2.1.2.10). Catalysed by glycine cleavage system T protein (aminomethyltransferase): gcvT (L0Y47_01865), gcvT (L0Y47_07135).
3) Dihydrolipoylprotein <=> Lipoylprotein. Dihydrolipoylprotein + NAD+ <=> Lipoylprotein + NADH + H+ (R03815, EC 1.8.1.4). Catalysed by dihydrolipoyl dehydrogenase: lpdA (L0Y47_05840), lpdA (L0Y47_11430).
4) From the substrate of step 2: Glycine + Tetrahydrofolate => Ammonia + 5,10-Methylenetetrahydrofolate. Glycine + Tetrahydrofolate + NAD+ <=> 5,10-Methylenetetrahydrofolate + Ammonia + CO2 + NADH + H+ (R01221, EC 1.4.1.27). Catalysed by dihydrolipoyl dehydrogenase: lpdA; glycine cleavage system T protein (aminomethyltransferase): gcvT.

## Further reactions
- Pyruvate + Thiamin diphosphate => 2-(alpha-Hydroxyethyl)thiamine diphosphate. Pyruvate + Thiamin diphosphate <=> 2-(alpha-Hydroxyethyl)thiamine diphosphate + CO2 (R00014, EC 1.2.4.1). Catalysed by pyruvate dehydrogenase E1 component: aceE (L0Y47_03165).
- 2-(alpha-Hydroxyethyl)thiamine diphosphate + Enzyme N6-(lipoyl)lysine <=> [Dihydrolipoyllysine-residue acetyltransferase] S-acetyldihydrolipoyllysine + Thiamin diphosphate (R03270, EC 1.2.4.1). Catalysed by pyruvate dehydrogenase E1 component: aceE.
- Enzyme N6-(dihydrolipoyl)lysine <=> Enzyme N6-(lipoyl)lysine. Enzyme N6-(dihydrolipoyl)lysine + NAD+ <=> Enzyme N6-(lipoyl)lysine + NADH + H+ (R07618, EC 1.8.1.4). Catalysed by dihydrolipoyl dehydrogenase: lpdA.
- [Dihydrolipoyllysine-residue succinyltransferase] S-glutaryldihydrolipoyllysine => Enzyme N6-(dihydrolipoyl)lysine + Glutaryl-CoA. Glutaryl-CoA + Enzyme N6-(dihydrolipoyl)lysine <=> CoA + [Dihydrolipoyllysine-residue succinyltransferase] S-glutaryldihydrolipoyllysine (R02571, EC 2.3.1.61). Catalysed by 2-oxoglutarate dehydrogenase E2 component (dihydrolipoamide succinyltransferase): odhB (L0Y47_11425).
- [Dihydrolipoyllysine-residue succinyltransferase] S-succinyldihydrolipoyllysine => Succinyl-CoA + Enzyme N6-(dihydrolipoyl)lysine. Succinyl-CoA + Enzyme N6-(dihydrolipoyl)lysine <=> CoA + [Dihydrolipoyllysine-residue succinyltransferase] S-succinyldihydrolipoyllysine (R02570, EC 2.3.1.61). Catalysed by 2-oxoglutarate dehydrogenase E2 component (dihydrolipoamide succinyltransferase): odhB.
